DTDP-L-rhamnose biosynthesis in Desulforamulus reducens MI-1

Class: Carbohydrate biosynthesis. Proteins placed by automatic annotation (unreviewed entries).

Member: dTDP-4-dehydrorhamnose 3,5-epimerase (EC 5.1.3.13). Genes: Dred_3037 (A4J8Y6)
  dTDP-4-dehydro-6-deoxy-alpha-D-glucose = dTDP-4-dehydro-beta-L-rhamnose [RHEA:16969]
Other members. Genes: Dred_3036 (A4J8Y5)
